FGFR1c ligand binding and activation

Organism: Rattus norvegicus
Source: Reactome R-RNO-190373; GO: fibroblast growth factor receptor signaling pathway (GO:0008543)

Inferred computationally, by protein orthology, from the curated human pathway; names of forms and residue numbers follow that pathway's proteins.

Parent pathway: FGFR1 ligand binding and activation

PMID: 16597617

Steps in order:

Step 1. FGFR1c binds to FGF
Reaction: 2 FGFR1c-binding FGFs [extracellular region] + HS [extracellular region] + 2 FGFR1c [plasma membrane] → FGFR1c homodimer bound to FGF [plasma membrane]
Activated by: FGF2:TGFBR3:GIPC1 [plasma membrane] | HS [extracellular region]
Where:
  FGFR1c-binding FGFs = any of FGF1, FGF2(143-288) (Fgf2), FGF4, FGF5-1, FGF6, FGF8-1, FGF9, FGF17-1, FGF20, GalNAc-T178-FGF23(25-251)
  GalNAc-T178-FGF23(25-251): with O-(N-acetylamino)galactosyl-L-threonine at 178
  HS = heparan sulfate
  FGFR1c homodimer bound to FGF = complex of 2 FGFR1c-binding FGFs, HS, FGFR1c homodimer
  FGFR1c homodimer = complex of 2 FGFR1c
  FGF2:TGFBR3:GIPC1 = complex of FGF2:TGFBR3, GIPC1
  FGF2:TGFBR3 = complex of FGF2(143-288) (Fgf2), Tgfbr3
PMID: 15863029, 1556106, 16597617, 24216509
Leads to: step 2

Step 2. Autocatalytic phosphorylation of FGFR1c
Reaction: 16 ATP [cytosol] + FGFR1c homodimer bound to FGF [plasma membrane] → Activated FGFR1c homodimer [plasma membrane] + 16 ADP [cytosol]
Enzyme or catalyst: FGFR1c homodimer bound to FGF [plasma membrane], protein tyrosine kinase activity (EC 2.7.10.2)
Where:
  Activated FGFR1c homodimer = complex of 2 FGFR1c-binding FGFs, 2 p-8Y-FGFR1c (Fgfr1), HS
  p-8Y-FGFR1c (Fgfr1): with O4'-phospho-L-tyrosine at 463, O4'-phospho-L-tyrosine at 583, O4'-phospho-L-tyrosine at 585, O4'-phospho-L-tyrosine at 653, O4'-phospho-L-tyrosine at 654, O4'-phospho-L-tyrosine at 730, O4'-phospho-L-tyrosine at 766, O4'-phospho-L-tyrosine at 776
PMID: 8622701, 1379698, 11294897, 9139660, 16507368
Leads on, in another pathway, to: Activated FGFR1 binds SHC1 (in SHC-mediated cascade:FGFR1); Activated FGFR1 binds FLRT1,2,3 (in Downstream signaling of activated FGFR1); Activated FGFR1 binds PLCG1 (in Phospholipase C-mediated cascade: FGFR1); Activated FGFR1 binds FRS3 (in FRS-mediated FGFR1 signaling); Activated FGFR1 binds FRS2 (in FRS-mediated FGFR1 signaling)

Members (13): Fgf1, Fgf17, Fgf2, Fgf20, Fgf23, Fgf4, Fgf5, Fgf6, Fgf8, Fgf9, Fgfr1, Gipc1, Tgfbr3